Organism: Pseudooceanicola nitratireducens. Proteins placed by automatic annotation (unreviewed entries).

Other members. Genes: lspA (SAMN05421762_0404, A0A1I1HW15), lspA (SAMN05421762_3689, A0A1I1QLX0)

Pathway: lipoprotein biosynthesis (signal peptide cleavage) (protein modification) in Pseudooceanicola nitratireducens.
